Organism: Oryza sativa Japonica Group
Source: MapMan bin assignment (MapMan store resource 541)

Genes assigned to this bin (3):
- LOC4332935 (H/ACA ribonucleoprotein complex subunit 4)
- LOC4336736 (H/ACA ribonucleoprotein complex subunit 4)
- LOC4344029 (H/ACA ribonucleoprotein complex subunit 4)

MapMan bin: Protein biosynthesis > ribosome biogenesis > rRNA biosynthesis > post-transcriptional rRNA modification > pseudouridylation > H/ACA small nucleolar ribonucleoprotein (snoRNP) rRNA pseudouridylation complex > pseudouridine synthase component Nap57/CBF5
Identifier: 17.1.1.2.2.1.1
Parent bin: Protein biosynthesis > ribosome biogenesis > rRNA biosynthesis > post-transcriptional rRNA modification > pseudouridylation > H/ACA small nucleolar ribonucleoprotein (snoRNP) rRNA pseudouridylation complex
